# Protein biosynthesis > organelle machinery > plastidial ribosome > plastidial ribosome-associated proteins

Organism: Cucumis sativus L.
Source: MapMan bin assignment (PLAZA 5.0)

Protein biosynthesis > organelle machinery > plastidial ribosome > plastidial ribosome-associated proteins > hibernation-promoting factor (PSRP1) (1):
- CsaV3_2G019690

Protein biosynthesis > organelle machinery > plastidial ribosome > plastidial ribosome-associated proteins > ribosome biogenesis factor (PAC) (1):
CsaV3_6G036870

Protein biosynthesis > organelle machinery > plastidial ribosome > plastidial ribosome-associated proteins > ribosome biogenesis factor (CRASS) (1):
- CsaV3_3G042070

Protein biosynthesis > organelle machinery > plastidial ribosome > plastidial ribosome-associated proteins > ribosome biogenesis factor (RsgA) (1):
- CsaV3_6G032280

Protein biosynthesis > organelle machinery > plastidial ribosome > plastidial ribosome-associated proteins > ribosome biogenesis factor (CGL20) (1):
- CsaV3_1G030480

Protein biosynthesis > organelle machinery > plastidial ribosome > plastidial ribosome-associated proteins > ribosome biogenesis factor (RBF1) (1):
CsaV3_2G015360

Protein biosynthesis > organelle machinery > plastidial ribosome > plastidial ribosome-associated proteins > ribosome biogenesis GTPase (RgbA) (1):
- CsaV3_5G020040

Identifier: 17.7.2.3
Parent bin: Protein biosynthesis > organelle machinery > plastidial ribosome
Child terms with annotated genes: Protein biosynthesis > organelle machinery > plastidial ribosome > plastidial ribosome-associated proteins > hibernation-promoting factor (PSRP1) (1); Protein biosynthesis > organelle machinery > plastidial ribosome > plastidial ribosome-associated proteins > ribosome biogenesis factor (PAC) (1); Protein biosynthesis > organelle machinery > plastidial ribosome > plastidial ribosome-associated proteins > ribosome biogenesis factor (CRASS) (1); Protein biosynthesis > organelle machinery > plastidial ribosome > plastidial ribosome-associated proteins > ribosome biogenesis factor (RsgA) (1); Protein biosynthesis > organelle machinery > plastidial ribosome > plastidial ribosome-associated proteins > ribosome biogenesis factor (CGL20) (1); Protein biosynthesis > organelle machinery > plastidial ribosome > plastidial ribosome-associated proteins > ribosome biogenesis factor (RBF1) (1); Protein biosynthesis > organelle machinery > plastidial ribosome > plastidial ribosome-associated proteins > ribosome biogenesis GTPase (RgbA) (1)
